Polypeptide chain elongation in Pandoraea oxalativorans

Class: Protein biosynthesis. Proteins placed by automatic annotation (unreviewed entries).

Other members. Genes: efp (MB84_00060, A0A0E3U4D8)
